# RNA processing > RNA surveillance > mRNA deadenylation-dependent decay > mRNA helicase (DHH1/DDX6)

Organism: Saccharum spontaneum
Source: MapMan bin assignment (PLAZA 5.0)

Genes assigned to this bin (10):
- Sspon.05G0024350-1B
- Sspon.05G0006460-3D
- Sspon.01G0020950-3D
- Sspon.01G0060160-1D
- Sspon.05G0006460-2B
- Sspon.04G0000670-1A
- Sspon.01G0020950-2C
- Sspon.01G0020950-1A
- Sspon.01G0049940-1B
- Sspon.01G0060180-1D

Identifier: 16.4.2.6
Parent bin: RNA processing > RNA surveillance > mRNA deadenylation-dependent decay
